One subsystem of AGORA2 Achromobacter xylosoxidans ERR2221246, a genome-scale metabolic model of Achromobacter xylosoxidans ERR2221246, version 2.01: 182 reactions and 26 genes (part 2 of 2).

reaction | equation | compartment | EC | gene rule | PMID
anteisoheptadecanoyl-CDPdiacylglycerolsn-glycerol-3-phosphate 3-phosphatidyltransferase | CDP-1,2-dianteisoheptadecanoylglycerol (14-methyl-hexadecanoyl, anteiso-C17) + Glycerol 3-phosphate => CMP + proton + Phosphatidylglycerophosphate (14-methyl-hexadecanoyl, anteiso-C17) | cytosol | 2.7.8.5 | ERR2221246.contigs.RAST.CDS.595 | -
anteisoheptadecanoyl-Phosphatidylglycerophosphate phosphohydrolase | Water + Phosphatidylglycerophosphate (14-methyl-hexadecanoyl, anteiso-C17) => Phosphatidylglycerol (14-methyl-hexadecanoyl, anteiso-C17) + hydrogenphosphate | cytosol | 3.1.3.27 | ERR2221246.contigs.RAST.CDS.2772 or ERR2221246.contigs.RAST.CDS.4124 | -
anteisoheptadecanoyl-CDPdiacylglycerol-serine O-phosphatidyltransferase | CDP-1,2-dianteisoheptadecanoylglycerol (14-methyl-hexadecanoyl, anteiso-C17) + L-serine => CMP + proton + Phosphatidylserine (14-methyl-hexadecanoyl, anteiso-C17) | cytosol | 2.7.8.8 | ERR2221246.contigs.RAST.CDS.4040 | -
anteisoheptadecanoyl-phosphatidylserine decarboxylase | proton + Phosphatidylserine (14-methyl-hexadecanoyl, anteiso-C17) => Carbon dioxide + Phosphatidylethanolamine (14-methyl-hexadecanoyl, anteiso-C17) | cytosol | 4.1.1.65 | ERR2221246.contigs.RAST.CDS.5670 | -
isotetradecanoyl-glycerol-3-phosphate O-acyltransferase | Glycerol 3-phosphate + proton + fa1coa,Iso-C14:0 CoA Isotetradecanoyl-CoA => 1-isotetradecanoyl-sn-glycerol 3-phosphate (12-methyl-tridecanoyl, iso-C14) + Coenzyme A | cytosol | 2.3.1.15 | ERR2221246.contigs.RAST.CDS.4209 and ERR2221246.contigs.RAST.CDS.3831 | -
isotetradecanoyl-1-acylglycerol-3-phosphate O-acyltransferase | 1-isotetradecanoyl-sn-glycerol 3-phosphate (12-methyl-tridecanoyl, iso-C14) + fa1coa,Iso-C14:0 CoA Isotetradecanoyl-CoA => Coenzyme A + proton + 1,2-diisotetradecanoyl-sn-glycerol 3-phosphate (12-methyl-tridecanoyl, iso-C14) | cytosol | 2.3.1.51 | ERR2221246.contigs.RAST.CDS.57 or ERR2221246.contigs.RAST.CDS.2440 | -
isotetradecanoyl-phosphatidate cytidylyltransferase | CTP + proton + 1,2-diisotetradecanoyl-sn-glycerol 3-phosphate (12-methyl-tridecanoyl, iso-C14) => CDP-1,2-diisotetradecanoylglycerol (12-methyl-tridecanoyl, iso-C14) + Diphosphate | cytosol | 2.7.7.41 | ERR2221246.contigs.RAST.CDS.3687 | -
isotetradecanoyl-CDPdiacylglycerolsn-glycerol-3-phosphate 3-phosphatidyltransferase | CDP-1,2-diisotetradecanoylglycerol (12-methyl-tridecanoyl, iso-C14) + Glycerol 3-phosphate => CMP + proton + Phosphatidylglycerophosphate (12-methyltridecanoyl, iso-C14) | cytosol | 2.7.8.5 | ERR2221246.contigs.RAST.CDS.595 | -
isotetradecanoyl-Phosphatidylglycerophosphate phosphohydrolase | Water + Phosphatidylglycerophosphate (12-methyltridecanoyl, iso-C14) => Phosphatidylglycerol (12-methyltridecanoyl, iso-C14) + hydrogenphosphate | cytosol | 3.1.3.27 | ERR2221246.contigs.RAST.CDS.2772 or ERR2221246.contigs.RAST.CDS.4124 | -
isotetradecanoyl-CDPdiacylglycerol-serine O-phosphatidyltransferase | CDP-1,2-diisotetradecanoylglycerol (12-methyl-tridecanoyl, iso-C14) + L-serine => CMP + proton + Phosphatidylserine (12-methyl-tridecanoyl, iso-C14) | cytosol | 2.7.8.8 | ERR2221246.contigs.RAST.CDS.4040 | -
isotetradecanoyl-phosphatidylserine decarboxylase | proton + Phosphatidylserine (12-methyl-tridecanoyl, iso-C14) => Carbon dioxide + Phosphatidylethanolamine (12-methyl-tridecanoyl, iso-C14) | cytosol | 4.1.1.65 | ERR2221246.contigs.RAST.CDS.5670 | -
isopentadecanoyl-glycerol-3-phosphate O-acyltransferase | Glycerol 3-phosphate + proton + fa3coa,Iso-C15:0 CoA Isopentadecanoyl-CoA => 1-isopentadecanoyl-sn-glycerol 3-phosphate (13-methyl-tetradecanoyl, iso-C15) + Coenzyme A | cytosol | 2.3.1.15 | ERR2221246.contigs.RAST.CDS.4209 and ERR2221246.contigs.RAST.CDS.3831 | -
isopentadecanoyl-1-acylglycerol-3-phosphate O-acyltransferase | 1-isopentadecanoyl-sn-glycerol 3-phosphate (13-methyl-tetradecanoyl, iso-C15) + fa3coa,Iso-C15:0 CoA Isopentadecanoyl-CoA => Coenzyme A + proton + 1,2-diisopentadecanoyl-sn-glycerol 3-phosphate (13-methyl-tetradecanoyl, iso-C15) | cytosol | 2.3.1.51 | ERR2221246.contigs.RAST.CDS.2440 or ERR2221246.contigs.RAST.CDS.57 | -
isopentadecanoyl-phosphatidate cytidylyltransferase | CTP + proton + 1,2-diisopentadecanoyl-sn-glycerol 3-phosphate (13-methyl-tetradecanoyl, iso-C15) => CDP-1,2-diisopentadecanoylglycerol (13-methyl-tetradecanoyl, iso-C15) + Diphosphate | cytosol | 2.7.7.41 | ERR2221246.contigs.RAST.CDS.3687 | -
isopentadecanoyl-CDPdiacylglycerolsn-glycerol-3-phosphate 3-phosphatidyltransferase | CDP-1,2-diisopentadecanoylglycerol (13-methyl-tetradecanoyl, iso-C15) + Glycerol 3-phosphate => CMP + proton + Phosphatidylglycerophosphate (13-methyltetradecanoyl, iso-C15) | cytosol | 2.7.8.5 | ERR2221246.contigs.RAST.CDS.595 | -
isopentadecanoyl-Phosphatidylglycerophosphate phosphohydrolase | Water + Phosphatidylglycerophosphate (13-methyltetradecanoyl, iso-C15) => Phosphatidylglycerol (13-methyltetradecanoyl, iso-C15) + hydrogenphosphate | cytosol | 3.1.3.27 | ERR2221246.contigs.RAST.CDS.2772 or ERR2221246.contigs.RAST.CDS.4124 | -
isopentadecanoyl-CDPdiacylglycerol-serine O-phosphatidyltransferase | CDP-1,2-diisopentadecanoylglycerol (13-methyl-tetradecanoyl, iso-C15) + L-serine => CMP + proton + Phosphatidylserine (13-methyl-tetradecanoyl, iso-C15) | cytosol | 2.7.8.8 | ERR2221246.contigs.RAST.CDS.4040 | -
isopentadecanoyl-phosphatidylserine decarboxylase | proton + Phosphatidylserine (13-methyl-tetradecanoyl, iso-C15) => Carbon dioxide + Phosphatidylethanolamine (13-methyl-tetradecanoyl, iso-C15) | cytosol | 4.1.1.65 | ERR2221246.contigs.RAST.CDS.5670 | -
isohexadecanoyl-glycerol-3-phosphate O-acyltransferase | Glycerol 3-phosphate + proton + fa6coa,Iso-C16:0 CoA Isohexadecanoyl-CoA => 1-isohexadecanoyl-sn-glycerol 3-phosphate (14-methyl-pentadecanoyl, iso-C16) + Coenzyme A | cytosol | 2.3.1.15 | ERR2221246.contigs.RAST.CDS.4209 and ERR2221246.contigs.RAST.CDS.3831 | -
isohexadecanoyl-1-acylglycerol-3-phosphate O-acyltransferase | 1-isohexadecanoyl-sn-glycerol 3-phosphate (14-methyl-pentadecanoyl, iso-C16) + fa6coa,Iso-C16:0 CoA Isohexadecanoyl-CoA => Coenzyme A + proton + 1,2-diisohexadecanoyl-sn-glycerol 3-phosphate (14-methyl-pentadecanoyl, iso-C16) | cytosol | 2.3.1.51 | ERR2221246.contigs.RAST.CDS.2440 or ERR2221246.contigs.RAST.CDS.57 | -
isohexadecanoyl-phosphatidate cytidylyltransferase | CTP + proton + 1,2-diisohexadecanoyl-sn-glycerol 3-phosphate (14-methyl-pentadecanoyl, iso-C16) => CDP-1,2-diisohexadecanoylglycerol (14-methyl-pentadecanoyl, iso-C16) + Diphosphate | cytosol | 2.7.7.41 | ERR2221246.contigs.RAST.CDS.3687 | -
isohexadecanoyl-CDPdiacylglycerolsn-glycerol-3-phosphate 3-phosphatidyltransferase | CDP-1,2-diisohexadecanoylglycerol (14-methyl-pentadecanoyl, iso-C16) + Glycerol 3-phosphate => CMP + proton + Phosphatidylglycerophosphate (14-methylpentadecanoyl, iso-C16) | cytosol | 2.7.8.5 | ERR2221246.contigs.RAST.CDS.595 | -
isohexadecanoyl-Phosphatidylglycerophosphate phosphohydrolase | Water + Phosphatidylglycerophosphate (14-methylpentadecanoyl, iso-C16) => Phosphatidylglycerol (14-methylpentadecanoyl, iso-C16) + hydrogenphosphate | cytosol | 3.1.3.27 | ERR2221246.contigs.RAST.CDS.2772 or ERR2221246.contigs.RAST.CDS.4124 | -
isohexadecanoyl-CDPdiacylglycerol-serine O-phosphatidyltransferase | CDP-1,2-diisohexadecanoylglycerol (14-methyl-pentadecanoyl, iso-C16) + L-serine => CMP + proton + Phosphatidylserine (14-methyl-pentadecanoyl, iso-C16) | cytosol | 2.7.8.8 | ERR2221246.contigs.RAST.CDS.4040 | -
isohexadecanoyl-phosphatidylserine decarboxylase | proton + Phosphatidylserine (14-methyl-pentadecanoyl, iso-C16) => Carbon dioxide + Phosphatidylethanolamine (14-methyl-pentadecanoyl, iso-C16) | cytosol | 4.1.1.65 | ERR2221246.contigs.RAST.CDS.5670 | -
isoheptadecanoyl-glycerol-3-phosphate O-acyltransferase | Glycerol 3-phosphate + fa11coa, Iso-C17:0 CoA Isoheptadecanoyl-CoA => 1-isoheptadecanoyl-sn-glycerol 3-phosphate (15-methyl-hexadecanoyl, iso-C17) + Coenzyme A | cytosol | 2.3.1.15 | ERR2221246.contigs.RAST.CDS.3831 and ERR2221246.contigs.RAST.CDS.4209 | -
isoheptadecanoyl-1-acylglycerol-3-phosphate O-acyltransferase | 1-isoheptadecanoyl-sn-glycerol 3-phosphate (15-methyl-hexadecanoyl, iso-C17) + fa11coa, Iso-C17:0 CoA Isoheptadecanoyl-CoA => Coenzyme A + 1,2-diisoheptadecanoyl-sn-glycerol 3-phosphate (15-methyl-hexadecanoyl, iso-C17) | cytosol | 2.3.1.51 | ERR2221246.contigs.RAST.CDS.57 or ERR2221246.contigs.RAST.CDS.2440 | -
isoheptadecanoyl-phosphatidate cytidylyltransferase | CTP + proton + 1,2-diisoheptadecanoyl-sn-glycerol 3-phosphate (15-methyl-hexadecanoyl, iso-C17) => CDP-1,2-diisoheptadecanoylglycerol (15-methyl-hexadecanoyl, iso-C17) + Diphosphate | cytosol | 2.7.7.41 | ERR2221246.contigs.RAST.CDS.3687 | -
isoheptadecanoyl-CDPdiacylglycerolsn-glycerol-3-phosphate 3-phosphatidyltransferase | CDP-1,2-diisoheptadecanoylglycerol (15-methyl-hexadecanoyl, iso-C17) + Glycerol 3-phosphate => CMP + proton + Phosphatidylglycerophosphate (15-methyl-hexadecanoyl, iso-C17) | cytosol | 2.7.8.5 | ERR2221246.contigs.RAST.CDS.595 | -
isoheptadecanoyl-Phosphatidylglycerophosphate phosphohydrolase | Water + Phosphatidylglycerophosphate (15-methyl-hexadecanoyl, iso-C17) => Phosphatidylglycerol (15-methyl-hexadecanoyl, iso-C17) + hydrogenphosphate | cytosol | 3.1.3.27 | ERR2221246.contigs.RAST.CDS.2772 or ERR2221246.contigs.RAST.CDS.4124 | -
isoheptadecanoyl-CDPdiacylglycerol-serine O-phosphatidyltransferase | CDP-1,2-diisoheptadecanoylglycerol (15-methyl-hexadecanoyl, iso-C17) + L-serine => CMP + proton + Phosphatidylserine (15-methyl-hexadecanoyl, iso-C17) | cytosol | 2.7.8.8 | ERR2221246.contigs.RAST.CDS.4040 | -
isoheptadecanoyl-phosphatidylserine decarboxylase | proton + Phosphatidylserine (15-methyl-hexadecanoyl, iso-C17) => Carbon dioxide + Phosphatidylethanolamine (15-methyl-hexadecanoyl, iso-C17) | cytosol | 4.1.1.65 | ERR2221246.contigs.RAST.CDS.5670 | -
Glycerol-3-Phosphate Dehydrogenase (NAD) | Glycerol 3-phosphate + Nicotinamide adenine dinucleotide <=> Dihydroxyacetone phosphate + proton + Nicotinamide adenine dinucleotide - reduced | cytosol | 1.1.1.94 | ERR2221246.contigs.RAST.CDS.3240 | -
Alkaline Phosphatase | Dihydroxyacetone phosphate + Water => glycerone + hydrogenphosphate | cytosol | 3.1.3.1 | ERR2221246.contigs.RAST.CDS.1011 | -
glycerol-3-phosphate dehydrogenase (NADP) | Glycerol 3-phosphate + Nicotinamide adenine dinucleotide phosphate => Dihydroxyacetone phosphate + proton + Nicotinamide adenine dinucleotide phosphate - reduced | cytosol | 1.1.1.94 | ERR2221246.contigs.RAST.CDS.3240 | -
glycerol-3-phosphate dehydrogenase (ubiquinone-8) | Glycerol 3-phosphate + Ubiquinone-8 => Dihydroxyacetone phosphate + Ubiquinol-8 | cytosol | 1.1.99.5 | ERR2221246.contigs.RAST.CDS.3768 | -
glycerol-3-phosphate dehydrogenase (menaquinone-8) | Glycerol 3-phosphate + Menaquinone 8 => Dihydroxyacetone phosphate + Menaquinol 8 | cytosol | 1.1.99.5 | ERR2221246.contigs.RAST.CDS.3768 | -
glycerol-3-phosphate dehydrogenase (demethylmenaquinone-8) | 2-Demethylmenaquinone 8 + Glycerol 3-phosphate => 2-Demethylmenaquinol 8 + Dihydroxyacetone phosphate | cytosol | 1.1.99.5 | ERR2221246.contigs.RAST.CDS.3768 | -
glycerol 3 phosphate dehydrogenase FAD irreversible | Flavin adenine dinucleotide oxidized + Glycerol 3-phosphate => Dihydroxyacetone phosphate + Flavin adenine dinucleotide reduced | cytosol | - | ERR2221246.contigs.RAST.CDS.3768 | -
Phosphatidylserine syntase (n-C14:0) | CDP-1,2-ditetradecanoylglycerol + L-serine => CMP + proton + phosphatidylserine (ditetradecanoyl, n-C14:0) | cytosol | 2.7.8.8 | ERR2221246.contigs.RAST.CDS.4040 | -
Phosphatidylserine decarboxylase (n-C14:0) | proton + phosphatidylserine (ditetradecanoyl, n-C14:0) => Carbon dioxide + phosphatidylethanolamine (ditetradecanoyl, n-C14:0) | cytosol | 4.1.1.65 | ERR2221246.contigs.RAST.CDS.5670 | -
diacylglycerol kinase (n-C12:0) | 1,2-Diacyl-sn-glycerol (didodecanoyl, n-C12:0) + ATP => ADP + proton + 1,2-didodecanoyl-sn-glycerol 3-phosphate | cytosol | 2.7.1.107 | ERR2221246.contigs.RAST.CDS.2768 | -
diacylglycerol kinase (n-C14:0) | 1,2-Diacyl-sn-glycerol (ditetradecanoyl, n-C14:0) + ATP => ADP + proton + 1,2-ditetradecanoyl-sn-glycerol 3-phosphate | cytosol | 2.7.1.107 | ERR2221246.contigs.RAST.CDS.2768 | -
diacylglycerol kinase (n-C14:1) | 1,2-Diacyl-sn-glycerol (ditetradec-7-enoyl, n-C14:1) + ATP => ADP + proton + 1,2-ditetradec-7-enoyl-sn-glycerol 3-phosphate | cytosol | 2.7.1.107 | ERR2221246.contigs.RAST.CDS.2768 | -
diacylglycerol kinase (n-C16:0) | 1,2-Diacyl-sn-glycerol (dihexadecanoyl, n-C16:0) + ATP => ADP + proton + 1,2-dihexadecanoyl-sn-glycerol 3-phosphate | cytosol | 2.7.1.107 | ERR2221246.contigs.RAST.CDS.2768 | -
diacylglycerol kinase (n-C16:1) | 1,2-Diacyl-sn-glycerol (dihexadec-9-enoyl, n-C16:1) + ATP => ADP + proton + 1,2-dihexadec-9-enoyl-sn-glycerol 3-phosphate | cytosol | 2.7.1.107 | ERR2221246.contigs.RAST.CDS.2768 | -
diacylglycerol kinase (n-C18:0) | 1,2-Diacyl-sn-glycerol (dioctadecanoyl, n-C18:0) + ATP => ADP + proton + 1,2-dioctadecanoyl-sn-glycerol 3-phosphate | cytosol | 2.7.1.107 | ERR2221246.contigs.RAST.CDS.2768 | -
diacylglycerol kinase (n-C18:1) | 1,2-Diacyl-sn-glycerol (dioctadec-11-enoyl, n-C18:1) + ATP => ADP + proton + 1,2-dioctadec-11-enoyl-sn-glycerol 3-phosphate | cytosol | 2.7.1.107 | ERR2221246.contigs.RAST.CDS.2768 | -
Glycerophosphodiester Phosphodiesterase (Glycerophosphocholine) | sn-Glycero-3-phosphocholine + Water => Choline + Glycerol 3-phosphate + proton | cytosol | 3.1.4.2, 3.1.4.46 | ERR2221246.contigs.RAST.CDS.3847 | -
anteisoheptadecanoyl-Diacylglycerol kinase | 1,2-Dianteisoheptadecanoyl-sn-glycerol + ATP => ADP + proton + 1,2-dianteisoheptadecanoyl-sn-glycerol 3-phosphate (14-methyl-hexadecanoyl, anteiso-C17) | cytosol | 2.7.1.107 | ERR2221246.contigs.RAST.CDS.2768 | -
anteisopentadecanoyl-Diacylglycerol kinase | 1,2-Dianteisopentadecanoyl-sn-glycerol + ATP => ADP + proton + 1,2-dianteisopentadecanoyl-sn-glycerol 3-phosphate (12-methyl-tetradecanoyl, anteiso-C15) | cytosol | 2.7.1.107 | ERR2221246.contigs.RAST.CDS.2768 | -
isoheptadecanoyl-Diacylglycerol kinase | 1,2-Diisoheptadecanoyl-sn-glycerol + ATP => ADP + proton + 1,2-diisoheptadecanoyl-sn-glycerol 3-phosphate (15-methyl-hexadecanoyl, iso-C17) | cytosol | 2.7.1.107 | ERR2221246.contigs.RAST.CDS.2768 | -
isohexadecanoyl-Diacylglycerol kinase | 1,2-Diisohexadecanoyl-sn-glycerol + ATP => ADP + proton + 1,2-diisohexadecanoyl-sn-glycerol 3-phosphate (14-methyl-pentadecanoyl, iso-C16) | cytosol | 2.7.1.107 | ERR2221246.contigs.RAST.CDS.2768 | -
isopentadecanoyl-Diacylglycerol kinase | 1,2-Diisopentadecanoyl-sn-glycerol + ATP => ADP + proton + 1,2-diisopentadecanoyl-sn-glycerol 3-phosphate (13-methyl-tetradecanoyl, iso-C15) | cytosol | 2.7.1.107 | ERR2221246.contigs.RAST.CDS.2768 | -
isotetradecanoyl-Diacylglycerol kinase | 1,2-Diisotetradecanoyl-sn-glycerol + ATP => ADP + proton + 1,2-diisotetradecanoyl-sn-glycerol 3-phosphate (12-methyl-tridecanoyl, iso-C14) | cytosol | 2.7.1.107 | ERR2221246.contigs.RAST.CDS.2768 | -
Lysophospholipase L1 (2-acylglycerophosphoethanolamine, n-C12:0) | 1-Acyl-sn-glycero-3-phosphoethanolamine (n-C12:0) + Water => laurate + sn-Glycero-3-phosphoethanolamine + proton | cytosol | 3.1.1.5 | ERR2221246.contigs.RAST.CDS.1492 | -
Glycerophosphodiester phosphodiesterase (Glycerophosphoethanolamine) | sn-Glycero-3-phosphoethanolamine + Water => Ethanolamine + Glycerol 3-phosphate + proton | cytosol | 3.1.4.46 | ERR2221246.contigs.RAST.CDS.3847 | -
Lysophospholipase L1 (2-acylglycerophosphoethanolamine, n-C14:0) | 1-Acyl-sn-glycero-3-phosphoethanolamine (n-C14:0) + Water => sn-Glycero-3-phosphoethanolamine + proton + tetradecanoate (n-C14:0) | cytosol | 3.1.1.5 | ERR2221246.contigs.RAST.CDS.1492 | -
Lysophospholipase L1 (2-acylglycerophosphoethanolamine, n-C14:1) | 1-Acyl-sn-glycero-3-phosphoethanolamine (n-C14:1) + Water => sn-Glycero-3-phosphoethanolamine + proton + tetradecenoate (n-C14:1) | cytosol | 3.1.1.5 | ERR2221246.contigs.RAST.CDS.1492 | -
Lysophospholipase L1 (2-acylglycerophosphoethanolamine, n-C16:0) | 1-Acyl-sn-glycero-3-phosphoethanolamine (n-C16:0) + Water => sn-Glycero-3-phosphoethanolamine + proton + Hexadecanoate (n-C16:0) | cytosol | 3.1.1.5 | ERR2221246.contigs.RAST.CDS.1492 | -
Lysophospholipase L1 (2-acylglycerophosphoethanolamine, n-C16:1) | 1-Acyl-sn-glycero-3-phosphoethanolamine (n-C16:1) + Water => sn-Glycero-3-phosphoethanolamine + proton + Hexadecenoate (n-C16:1) | cytosol | 3.1.1.5 | ERR2221246.contigs.RAST.CDS.1492 | -
Lysophospholipase L1 (2-acylglycerophosphoethanolamine, n-C18:0) | 1-Acyl-sn-glycero-3-phosphoethanolamine (n-C18:0) + Water => sn-Glycero-3-phosphoethanolamine + proton + octadecanoate (n-C18:0) | cytosol | 3.1.1.5 | ERR2221246.contigs.RAST.CDS.1492 | -
Lysophospholipase L1 (2-acylglycerophosphoethanolamine, n-C18:1) | 1-Acyl-sn-glycero-3-phosphoethanolamine (n-C18:1) + Water => sn-Glycero-3-phosphoethanolamine + proton + octadecenoate (n-C18:1) | cytosol | 3.1.1.5 | ERR2221246.contigs.RAST.CDS.1492 | -
Lysophospholipase L1 (2-acylglycerophosphoglycerol, n-C12:0) | 1-Acyl-sn-glycero-3-phosphoglycerol (n-C12:0) + Water => laurate + Glycerophosphoglycerol + proton | cytosol | 3.1.1.5 | ERR2221246.contigs.RAST.CDS.1492 | -
Glycerophosphodiester phosphodiesterase (Glycerophosphoglycerol) | Glycerophosphoglycerol + Water => Glycerol 3-phosphate + Glycerol + proton | cytosol | 3.1.4.46 | ERR2221246.contigs.RAST.CDS.3847 | -
Lysophospholipase L1 (2-acylglycerophosphoglycerol, n-C14:0) | 1-Acyl-sn-glycero-3-phosphoglycerol (n-C14:0) + Water => Glycerophosphoglycerol + proton + tetradecanoate (n-C14:0) | cytosol | 3.1.1.5 | ERR2221246.contigs.RAST.CDS.1492 | -
Lysophospholipase L1 (2-acylglycerophosphoglycerol, n-C14:1) | 1-Acyl-sn-glycero-3-phosphoglycerol (n-C14:1) + Water => Glycerophosphoglycerol + proton + tetradecenoate (n-C14:1) | cytosol | 3.1.1.5 | ERR2221246.contigs.RAST.CDS.1492 | -
Lysophospholipase L1 (2-acylglycerophosphoglycerol, n-C16:0) | 1-Acyl-sn-glycero-3-phosphoglycerol (n-C16:0) + Water => Glycerophosphoglycerol + proton + Hexadecanoate (n-C16:0) | cytosol | 3.1.1.5 | ERR2221246.contigs.RAST.CDS.1492 | -
Lysophospholipase L1 (2-acylglycerophosphoglycerol, n-C16:1) | 1-Acyl-sn-glycero-3-phosphoglycerol (n-C16:1) + Water => Glycerophosphoglycerol + proton + Hexadecenoate (n-C16:1) | cytosol | 3.1.1.5 | ERR2221246.contigs.RAST.CDS.1492 | -
Lysophospholipase L1 (2-acylglycerophosphoglycerol, n-C18:0) | 1-Acyl-sn-glycero-3-phosphoglycerol (n-C18:0) + Water => Glycerophosphoglycerol + proton + octadecanoate (n-C18:0) | cytosol | 3.1.1.5 | ERR2221246.contigs.RAST.CDS.1492 | -
Lysophospholipase L1 (2-acylglycerophosphoglycerol, n-C18:1) | 1-Acyl-sn-glycero-3-phosphoglycerol (n-C18:1) + Water => Glycerophosphoglycerol + proton + octadecenoate (n-C18:1) | cytosol | 3.1.1.5 | ERR2221246.contigs.RAST.CDS.1492 | -
Lysophospholipase L2 (2-acylglycerophosphotidate, n-C12:0) | 2-dodecanoyl-sn-glycerol 3-phosphate + Water => laurate + Glycerol 3-phosphate + 2 proton | cytosol | 3.1.1.5 | ERR2221246.contigs.RAST.CDS.1492 | -
Lysophospholipase L2 (2-acylglycerophosphotidate, n-C14:0) | 2-tetradecanoyl-sn-glycerol 3-phosphate + Water => Glycerol 3-phosphate + 2 proton + tetradecanoate (n-C14:0) | cytosol | 3.1.1.5 | ERR2221246.contigs.RAST.CDS.1492 | -
Lysophospholipase L2 (2-acylglycerophosphotidate, n-C14:1) | 2-tetradec-7-enoyl-sn-glycerol 3-phosphate + Water => Glycerol 3-phosphate + 2 proton + tetradecenoate (n-C14:1) | cytosol | 3.1.1.5 | ERR2221246.contigs.RAST.CDS.1492 | -
Lysophospholipase L2 (2-acylglycerophosphotidate, n-C16:0) | 2-hexadecanoyl-sn-glycerol 3-phosphate + Water => Glycerol 3-phosphate + 2 proton + Hexadecanoate (n-C16:0) | cytosol | 3.1.1.5 | ERR2221246.contigs.RAST.CDS.1492 | -
Lysophospholipase L2 (2-acylglycerophosphotidate, n-C16:1) | 2-hexadec-9-enoyl-sn-glycerol 3-phosphate + Water => Glycerol 3-phosphate + 2 proton + Hexadecenoate (n-C16:1) | cytosol | 3.1.1.5 | ERR2221246.contigs.RAST.CDS.1492 | -
Lysophospholipase L2 (2-acylglycerophosphotidate, n-C18:0) | 2-octadecanoyl-sn-glycerol 3-phosphate + Water => Glycerol 3-phosphate + 2 proton + octadecanoate (n-C18:0) | cytosol | 3.1.1.5 | ERR2221246.contigs.RAST.CDS.1492 | -
Lysophospholipase L2 (2-acylglycerophosphotidate, n-C18:1) | 2-octadec-11-enoyl-sn-glycerol 3-phosphate + Water => Glycerol 3-phosphate + 2 proton + octadecenoate (n-C18:1) | cytosol | 3.1.1.5 | ERR2221246.contigs.RAST.CDS.1492 | -
Lysophospholipase L2 (2-acylglycerophosphoethanolamine, n-C12:0) | 2-Acyl-sn-glycero-3-phosphoethanolamine (n-C12:0) + Water => laurate + sn-Glycero-3-phosphoethanolamine + proton | cytosol | 3.1.1.5 | ERR2221246.contigs.RAST.CDS.1492 | -
Lysophospholipase L2 (2-acylglycerophosphoethanolamine, n-C14:0) | 2-Acyl-sn-glycero-3-phosphoethanolamine (n-C14:0) + Water => sn-Glycero-3-phosphoethanolamine + proton + tetradecanoate (n-C14:0) | cytosol | 3.1.1.5 | ERR2221246.contigs.RAST.CDS.1492 | -
Lysophospholipase L2 (2-acylglycerophosphoethanolamine, n-C14:1) | 2-Acyl-sn-glycero-3-phosphoethanolamine (n-C14:1) + Water => sn-Glycero-3-phosphoethanolamine + proton + tetradecenoate (n-C14:1) | cytosol | 3.1.1.5 | ERR2221246.contigs.RAST.CDS.1492 | -
Lysophospholipase L2 (2-acylglycerophosphoethanolamine, n-C16:0) | 2-Acyl-sn-glycero-3-phosphoethanolamine (n-C16:0) + Water => sn-Glycero-3-phosphoethanolamine + proton + Hexadecanoate (n-C16:0) | cytosol | 3.1.1.5 | ERR2221246.contigs.RAST.CDS.1492 | -
Lysophospholipase L2 (2-acylglycerophosphoethanolamine, n-C16:1) | 2-Acyl-sn-glycero-3-phosphoethanolamine (n-C16:1) + Water => sn-Glycero-3-phosphoethanolamine + proton + Hexadecenoate (n-C16:1) | cytosol | 3.1.1.5 | ERR2221246.contigs.RAST.CDS.1492 | -
Lysophospholipase L2 (2-acylglycerophosphoethanolamine, n-C18:0) | 2-Acyl-sn-glycero-3-phosphoethanolamine (n-C18:0) + Water => sn-Glycero-3-phosphoethanolamine + proton + octadecanoate (n-C18:0) | cytosol | 3.1.1.5 | ERR2221246.contigs.RAST.CDS.1492 | -
Lysophospholipase L2 (2-acylglycerophosphoethanolamine, n-C18:1) | 2-Acyl-sn-glycero-3-phosphoethanolamine (n-C18:1) + Water => sn-Glycero-3-phosphoethanolamine + proton + octadecenoate (n-C18:1) | cytosol | 3.1.1.5 | ERR2221246.contigs.RAST.CDS.1492 | -
Lysophospholipase L2 (2-acylglycerophosphoglycerol, n-C12:0) | 2-Acyl-sn-glycero-3-phosphoglycerol (n-C12:0) + Water => laurate + Glycerophosphoglycerol + proton | cytosol | 3.1.1.5 | ERR2221246.contigs.RAST.CDS.1492 | -
Lysophospholipase L2 (2-acylglycerophosphoglycerol, n-C14:0) | 2-Acyl-sn-glycero-3-phosphoglycerol (n-C14:0) + Water => Glycerophosphoglycerol + proton + tetradecanoate (n-C14:0) | cytosol | 3.1.1.5 | ERR2221246.contigs.RAST.CDS.1492 | -
Lysophospholipase L2 (2-acylglycerophosphoglycerol, n-C14:1) | 2-Acyl-sn-glycero-3-phosphoglycerol (n-C14:1) + Water => Glycerophosphoglycerol + proton + tetradecenoate (n-C14:1) | cytosol | 3.1.1.5 | ERR2221246.contigs.RAST.CDS.1492 | -
Lysophospholipase L2 (2-acylglycerophosphoglycerol, n-C16:0) | 2-Acyl-sn-glycero-3-phosphoglycerol (n-C16:0) + Water => Glycerophosphoglycerol + proton + Hexadecanoate (n-C16:0) | cytosol | 3.1.1.5 | ERR2221246.contigs.RAST.CDS.1492 | -
Lysophospholipase L2 (2-acylglycerophosphoglycerol, n-C16:1) | 2-Acyl-sn-glycero-3-phosphoglycerol (n-C16:1) + Water => Glycerophosphoglycerol + proton + Hexadecenoate (n-C16:1) | cytosol | 3.1.1.5 | ERR2221246.contigs.RAST.CDS.1492 | -
Lysophospholipase L2 (2-acylglycerophosphoglycerol, n-C18:0) | 2-Acyl-sn-glycero-3-phosphoglycerol (n-C18:0) + Water => Glycerophosphoglycerol + proton + octadecanoate (n-C18:0) | cytosol | 3.1.1.5 | ERR2221246.contigs.RAST.CDS.1492 | -
Lysophospholipase L2 (2-acylglycerophosphoglycerol, n-C18:1) | 2-Acyl-sn-glycero-3-phosphoglycerol (n-C18:1) + Water => Glycerophosphoglycerol + proton + octadecenoate (n-C18:1) | cytosol | 3.1.1.5 | ERR2221246.contigs.RAST.CDS.1492 | -

Subsystem: Glycerophospholipid metabolism